A KEGG organism pathway
Organism: Ligilactobacillus murinus (Prokaryotes > Bacteria > Bacilli > Ligilactobacillus)
Genes are placed on KEGG's reference pathway by orthology. The organism may not use every step.
Only part of this genome's gene assignments is listed here.

Reaction sequence 1
Step 1: Dimethylallyl diphosphate + Isopentenyl diphosphate => Geranyl diphosphate. Dimethylallyl diphosphate + Isopentenyl diphosphate <=> Diphosphate + Geranyl diphosphate (R01658, EC 2.5.1.1). Catalysed by geranylgeranyl diphosphate synthase, type II: CPS94_03985.
Step 2: Geranyl diphosphate + Isopentenyl diphosphate => trans,trans-Farnesyl diphosphate. Geranyl diphosphate + Isopentenyl diphosphate <=> Diphosphate + trans,trans-Farnesyl diphosphate (R02003, EC 2.5.1.10). Catalysed by geranylgeranyl diphosphate synthase, type II: CPS94_03985.
Step 3: trans,trans-Farnesyl diphosphate + Isopentenyl diphosphate => Geranylgeranyl diphosphate. trans,trans-Farnesyl diphosphate + Isopentenyl diphosphate <=> Diphosphate + Geranylgeranyl diphosphate (R02061, EC 2.5.1.29). Catalysed by geranylgeranyl diphosphate synthase, type II: CPS94_03985.

Reaction sequence 2 (genes listed for only part of it)
Step 1: Acetyl-CoA <=> Acetoacetyl-CoA. Reaction R00238.
Step 2: Acetoacetyl-CoA + Acetyl-CoA => (S)-3-Hydroxy-3-methylglutaryl-CoA. (S)-3-Hydroxy-3-methylglutaryl-CoA + CoA <=> Acetyl-CoA + H2O + Acetoacetyl-CoA (R01978, EC 2.3.3.10). Catalysed by hydroxymethylglutaryl-CoA synthase: CPS94_04600.
Step 3: (S)-3-Hydroxy-3-methylglutaryl-CoA => (R)-Mevalonate. Reaction R02082.
Step 4: (R)-Mevalonate => (R)-5-Phosphomevalonate. ATP + (R)-Mevalonate <=> ADP + (R)-5-Phosphomevalonate (R02245, EC 2.7.1.36). Catalysed by mevalonate kinase: mvk (CPS94_03705).
Step 5: (R)-5-Phosphomevalonate => (R)-5-Diphosphomevalonate. ATP + (R)-5-Phosphomevalonate <=> ADP + (R)-5-Diphosphomevalonate (R03245, EC 2.7.4.2). Catalysed by phosphomevalonate kinase: CPS94_03715.
Step 6: (R)-5-Diphosphomevalonate => Isopentenyl diphosphate. ATP + (R)-5-Diphosphomevalonate <=> ADP + Orthophosphate + Isopentenyl diphosphate + CO2 (R01121, EC 4.1.1.33). Catalysed by diphosphomevalonate decarboxylase: mvaD (CPS94_03710).
Step 7: Isopentenyl diphosphate <=> Dimethylallyl diphosphate (R01123, EC 5.3.3.2). Catalysed by isopentenyl-diphosphate Delta-isomerase: CPS94_03720.

Further reactions
- (S)-3-Hydroxy-3-methylglutaryl-CoA <=> (R)-Mevalonate. (R)-Mevalonate + CoA + 2 NAD+ <=> (S)-3-Hydroxy-3-methylglutaryl-CoA + 2 NADH + 2 H+ (R02081, EC 1.1.1.88). Catalysed by hydroxymethylglutaryl-CoA reductase: CPS94_00690.
- 4-(Cytidine 5'-diphospho)-2-C-methyl-D-erythritol => 2-Phospho-4-(cytidine 5'-diphospho)-2-C-methyl-D-erythritol. 4-(Cytidine 5'-diphospho)-2-C-methyl-D-erythritol + ATP <=> 2-Phospho-4-(cytidine 5'-diphospho)-2-C-methyl-D-erythritol + ADP (R05634, EC 2.7.1.148). Catalysed by 4-diphosphocytidyl-2-C-methyl-D-erythritol kinase: CPS94_00770.
- trans,trans-Farnesyl diphosphate => di-trans,poly-cis-Undecaprenyl diphosphate. trans,trans-Farnesyl diphosphate + 8 Isopentenyl diphosphate <=> di-trans,poly-cis-Undecaprenyl diphosphate + 8 Diphosphate (R06447, EC 2.5.1.31). Catalysed by undecaprenyl diphosphate synthase: CPS94_02680.

Name of this pathway: Terpenoid backbone biosynthesis - Ligilactobacillus murinus
KEGG pathway lmur00900
Class: Metabolism > Metabolism of terpenoids and polyketides

Terpenoids, also known as isoprenoids, are a large class of natural products consisting of isoprene (C5) units. There are two biosynthetic pathways, the mevalonate pathway and the non-mevalonate pathway or the MEP/DOXP pathway, for the terpenoid building blocks: isopentenyl diphosphate (IPP) and dimethylallyl diphosphate (DMAPP). The action of prenyltransferases then generates higher-order building blocks: geranyl diphosphate (GPP), farsenyl diphosphate (FPP), and geranylgeranyl diphosphate (GGPP), which are the precursors of monoterpenoids (C10), sesquiterpenoids (C15), and diterpenoids (C20), respectively. Condensation of these building blocks gives rise to the precursors of sterols (C30) and carotenoids (C40). The MEP/DOXP pathway is absent in higher animals and fungi, but in green plants the MEP/DOXP and mevalonate pathways co-exist in separate cellular compartments. The MEP/DOXP pathway, operating in the plastids, is responsible for the formation of essential oil monoterpenes and linalyl acetate, some sesquiterpenes, diterpenes, and carotenoids and phytol. The mevalonate pathway, operating in the cytosol, gives rise to triterpenes, sterols, and most sesquiterpenes.

Modules complete in this genome
- C10-C20 isoprenoid biosynthesis, bacteria (M00364)
